106648.100 (emmamglass/ProbioticsAndWomensHealth): Exchange and demand reactions
Organism: Acinetobacter bereziniae
48 reactions.

Boundary reactions, extracellular, both ways: Citrulline; PAN; Mn2+; Phosphate; L-Valine; L-Proline; K+; Na+; L-Tryptophan; Ca2+; L-Histidine; Fe2+; Oxaloacetate; L-Leucine; Co2+; L-Methionine; Tetrathionate; Choline; Riboflavin; Pyridoxol; Cl-; L-Tyrosine; Citrate; L-Phenylalanine; Folate; Thiamin; Mg; BIOT; Adenosine; H+; methymenaquinol 7; H2O; Sulfite; L-Alanine; L-Arginine; L-Asparagine; L-Aspartate; L-Cysteine; L-Glutamine; L-Glutamate; Glycine; L-Isoleucine; L-Lysine; L-Serine; L-Threonine; D-Glucose; Cytosine.

Boundary reactions, cytosol, leaves the system: Biomass.